# Ubiquinone and other terpenoid-quinone biosynthesis - Drosophila navojoa
KEGG pathway dnv00130
Organism: Drosophila navojoa (Eukaryotes > Animals > Insects > Diptera)
The steps and any description are KEGG's general ones. This genome's genes are matched to them by orthology.
Class: Metabolism > Metabolism of cofactors and vitamins

Ubiquinone biosynthesis, eukaryotes, 4-hydroxybenzoate + polyprenyl-PP => ubiquinone (module M00128, complete in this genome)
(1) 4-Hydroxybenzoate + all-trans-Polyprenyl diphosphate => 4-Hydroxy-3-polyprenylbenzoate. all-trans-Polyprenyl diphosphate + 4-Hydroxybenzoate <=> 4-Hydroxy-3-polyprenylbenzoate + Diphosphate (R05000, EC 2.5.1.39). Catalysed by 4-hydroxybenzoate polyprenyltransferase: Coq2 (108656935).
(2) 4-Hydroxy-3-polyprenylbenzoate => 3,4-Dihydroxy-5-polyprenylbenzoate. 4-Hydroxy-3-polyprenylbenzoate + 2 Reduced [2Fe-2S] ferredoxin + Oxygen + 2 H+ <=> 3,4-Dihydroxy-5-polyprenylbenzoate + 2 Oxidized [2Fe-2S] ferredoxin + H2O (R08770, EC 1.14.15.45). Catalysed by 4-hydroxy-3-polyprenylbenzoate 5-hydroxylase / 2-methoxy-6-polyprenylphenol 4-hydroxylase: Coq6 (108649630).
(3) 3,4-Dihydroxy-5-polyprenylbenzoate => 3-Methoxy-4-hydroxy-5-polyprenylbenzoate. 3,4-Dihydroxy-5-polyprenylbenzoate + S-Adenosyl-L-methionine <=> 3-Methoxy-4-hydroxy-5-polyprenylbenzoate + S-Adenosyl-L-homocysteine (R08771, EC 2.1.1.114). Catalysed by polyprenyldihydroxybenzoate methyltransferase / 3-demethylubiquinol 3-O-methyltransferase: Coq3 (108658473).
(4) 3-Methoxy-4-hydroxy-5-polyprenylbenzoate => 2-Polyprenyl-6-methoxyphenol. 3-Methoxy-4-hydroxy-5-polyprenylbenzoate <=> 2-Polyprenyl-6-methoxyphenol + CO2 (R08772, EC 4.1.1.130). Catalysed by 4-hydroxy-3-methoxy-5-polyprenylbenzoate decarboxylase: Coq4 (108651597).
(5) 2-Polyprenyl-6-methoxyphenol => 2-Methoxy-6-all-trans-polyprenyl-1,4-benzoquinol. 2-Polyprenyl-6-methoxyphenol + 2 Reduced [2Fe-2S] ferredoxin + Oxygen + 2 H+ <=> 2-Methoxy-6-all-trans-polyprenyl-1,4-benzoquinol + 2 Oxidized [2Fe-2S] ferredoxin + H2O (R13426, EC 1.14.15.46). Catalysed by 4-hydroxy-3-polyprenylbenzoate 5-hydroxylase / 2-methoxy-6-polyprenylphenol 4-hydroxylase: Coq6.
(6) 2-Methoxy-6-all-trans-polyprenyl-1,4-benzoquinol => 5-Methoxy-2-methyl-3-(all-trans-polyprenyl)benzene-1,4-diol. S-Adenosyl-L-methionine + 2-Methoxy-6-all-trans-polyprenyl-1,4-benzoquinol <=> S-Adenosyl-L-homocysteine + 5-Methoxy-2-methyl-3-(all-trans-polyprenyl)benzene-1,4-diol (R09737, EC 2.1.1.201). Catalysed by 2-methoxy-6-polyprenyl-1,4-benzoquinol methylase: Coq5 (115564786).
(7) 5-Methoxy-2-methyl-3-(all-trans-polyprenyl)benzene-1,4-diol <=> 2-Polyprenyl-3-methyl-6-methoxy-1,4-benzoquinone. Reaction R13456. No gene is listed for this step.
(8) 2-Polyprenyl-3-methyl-6-methoxy-1,4-benzoquinone => 2-Polyprenyl-3-methyl-5-hydroxy-6-methoxy-1,4-benzoquinone. 2-Polyprenyl-3-methyl-6-methoxy-1,4-benzoquinone + NADH + Oxygen <=> 2-Polyprenyl-3-methyl-5-hydroxy-6-methoxy-1,4-benzoquinone + NAD+ + H2O (R13408, EC 1.14.13.253). Catalysed by 3-demethoxyubiquinone 3-hydroxylase (NADH): Coq7 (108656430).
(9) 2-Polyprenyl-3-methyl-5-hydroxy-6-methoxy-1,4-benzoquinone <=> Ubiquinone. 2-Polyprenyl-3-methyl-5-hydroxy-6-methoxy-1,4-benzoquinone + S-Adenosyl-L-methionine <=> Ubiquinone + S-Adenosyl-L-homocysteine (R08781, EC 2.1.1.64). Catalysed by polyprenyldihydroxybenzoate methyltransferase / 3-demethylubiquinol 3-O-methyltransferase: Coq3.

Further reactions
- 5-Methoxy-2-methyl-3-(all-trans-polyprenyl)benzene-1,4-diol => 3-Demethylubiquinol. 5-Methoxy-2-methyl-3-(all-trans-polyprenyl)benzene-1,4-diol + Reduced acceptor + Oxygen <=> 3-Demethylubiquinol + Acceptor + H2O (R12067, EC 1.14.99.60). Catalysed by 3-demethoxyubiquinol 3-hydroxylase: Coq7.
- Phylloquinol => Vitamin K1 epoxide. Gla protein + Vitamin K1 epoxide + H2O <=> Gla protein precursor + Phylloquinol + CO2 + Oxygen (R05144, EC 4.1.1.90). Catalysed by vitamin K-dependent gamma-carboxylase: GC (108652044).
- Vitamin K1 epoxide => Phylloquinone. Phylloquinone + Oxidized dithiothreitol + H2O <=> Vitamin K1 epoxide + Dithiothreitol (R03511, EC 1.17.4.4). Catalysed by vitamin-K-epoxide reductase (warfarin-sensitive): Vkor (108653874).
- Links 2-Polyprenyl-3-methyl-6-methoxy-1,4-benzoquinone and 2-Polyprenyl-3-methyl-5-hydroxy-6-methoxy-1,4-benzoquinone. 2-Polyprenyl-3-methyl-6-methoxy-1,4-benzoquinone + Reduced acceptor + Oxygen <=> 2-Polyprenyl-3-methyl-5-hydroxy-6-methoxy-1,4-benzoquinone + Acceptor + H2O (R08775, EC 1.14.13.-). Catalysed by 3-demethoxyubiquinol 3-hydroxylase: Coq7.
- Menaquinol => 2,3-Epoxymenaquinone. 2,3-Epoxymenaquinone + Gla protein + H2O <=> Menaquinol + Gla protein precursor + CO2 + Oxygen (R09991, EC 4.1.1.90). Catalysed by vitamin K-dependent gamma-carboxylase: GC.
- 2,3-Epoxymenaquinone => Menaquinone. 2,3-Epoxymenaquinone + Dithiothreitol <=> Menaquinone + Oxidized dithiothreitol + H2O (R09992, EC 1.17.4.4). Catalysed by vitamin-K-epoxide reductase (warfarin-sensitive): Vkor.
- L-Tyrosine => 3-(4-Hydroxyphenyl)pyruvate. L-Tyrosine + 2-Oxoglutarate <=> 3-(4-Hydroxyphenyl)pyruvate + L-Glutamate (R00734, EC 2.6.1.5). Catalysed by tyrosine aminotransferase: Tat (115564537).
- 3-(4-Hydroxyphenyl)pyruvate => Homogentisate. 3-(4-Hydroxyphenyl)pyruvate + Oxygen <=> Homogentisate + CO2 (R02521, EC 1.13.11.27). Catalysed by 4-hydroxyphenylpyruvate dioxygenase: Hpd (108650848).
- 4-Coumarate => p-Coumaroyl-CoA. ATP + 4-Coumarate + CoA <=> AMP + Diphosphate + p-Coumaroyl-CoA (R01616, EC 6.2.1.12). Catalysed by 4-coumarate--CoA ligase: 108653608, pdgy (108656502), 108659863, 115565501, 108652762, 108653055, 108659432.
- 2-Hexaprenyl-3-methyl-5-hydroxy-6-methoxy-1,4-benzoquinone => Ubiquinone. 2-Hexaprenyl-3-methyl-5-hydroxy-6-methoxy-1,4-benzoquinone + S-Adenosyl-L-methionine <=> Ubiquinone-6 + S-Adenosyl-L-homocysteine (R02175, EC 2.1.1.64). Catalysed by polyprenyldihydroxybenzoate methyltransferase / 3-demethylubiquinol 3-O-methyltransferase: Coq3.
- S-Adenosyl-L-methionine + 3-Demethylubiquinone-9 <=> S-Adenosyl-L-homocysteine + Ubiquinone-9 (R07235, EC 2.1.1.64). Catalysed by polyprenyldihydroxybenzoate methyltransferase / 3-demethylubiquinol 3-O-methyltransferase: Coq3.
- 2-Polyprenyl-6-methoxyphenol + Oxygen <=> 2-Polyprenyl-6-methoxy-1,4-benzoquinone + H2O (R08773, EC 1.14.13.-). Catalysed by 4-hydroxy-3-polyprenylbenzoate 5-hydroxylase / 2-methoxy-6-polyprenylphenol 4-hydroxylase: Coq6.
- 2-Polyprenyl-6-methoxy-1,4-benzoquinone + S-Adenosyl-L-methionine <=> 2-Polyprenyl-3-methyl-6-methoxy-1,4-benzoquinone + S-Adenosyl-L-homocysteine (R08774). Catalysed by 2-methoxy-6-polyprenyl-1,4-benzoquinol methylase: Coq5.

Modules complete in this genome
- Ubiquinone biosynthesis, eukaryotes, 4-hydroxybenzoate + polyprenyl-PP => ubiquinone (M00128)
